# RNA biosynthesis > RNA polymerase II-dependent transcription > transcription co-activation > MEDIATOR complex > middle module > component MED10

Organism: Durio zibethinus
Source: MapMan bin assignment (PLAZA 5.0)

Genes assigned to this bin (2):
- Duzib068G1021
- Duzib205G1187

Identifier: 15.3.4.4.2.4
Parent bin: RNA biosynthesis > RNA polymerase II-dependent transcription > transcription co-activation > MEDIATOR complex > middle module
